One subsystem of EMBL GEMs Oscillochloris trichoides DG 6, a genome-scale metabolic model of Oscillochloris trichoides DG 6: 5 reactions.
The model file names no subsystems; reactions are grouped by the subsystem or pathway that their identifiers have in BiGG, VMH, KEGG or MetaCyc, so a group may be only a fragment of its pathway.

1. 3,4DHBZt2
   3,4-Dihydroxybenzoate [extracellular space] <=> 3,4-Dihydroxybenzoate [periplasm]

2. 3-methylbutanoic acid transport via diffusion (extracellular to periplasm)
   3-Methylbutanoic acid [extracellular space] <=> 3-Methylbutanoic acid [periplasm]

3. Arsenate transporter (extracellular to periplasm)
   Arsenate [extracellular space] <=> Arsenate [periplasm]

4. Fe-enterobactin transport via ton system (extracellular)
   Fe-enterobactin [extracellular space] + H+ [periplasm] => H+ [cytosol] + Fe-enterobactin [periplasm]

5. Salmochelin S4 Fe III transport via ton system extracellular
   H+ [periplasm] + Salmochelin-S4-Fe-III [extracellular space] => H+ [cytosol] + Salmochelin-S4-Fe-III [periplasm]

Subsystem: Transport, Outer Membrane